MapMan bin: RNA processing > RNA 3'-end processing > mRNA polyadenylation > Cleavage Stimulatory Factor (CstF) complex > component CstF64/Rna15
Species: Triticum turgidum
Database: MapMan bin assignment (PLAZA 5.0)
Identifier: 16.3.1.3.2
Parent bin: RNA processing > RNA 3'-end processing > mRNA polyadenylation > Cleavage Stimulatory Factor (CstF) complex

Genes assigned to this bin (2):
- TRITD4Av1G170670
- TRITD4Bv1G033820
